Carbohydrate-active enzymes of one genome, by CAZy family (locus or protein name [GenBank protein]).
Glycoside Hydrolases (GH) in 21 proteins; GlycosylTransferases (GT) in 48 proteins; Carbohydrate Esterases (CE) in 1 proteins; Carbohydrate-Binding Modules (CBM) in 7 proteins

GH3 (1): SD446_15750 (NagZ) [WPL79816.1]
GH8 (1): SD446_17070 (BcsZ) [WPL80058.1]
GH13 (2): SD446_20650 (TreS) [WPL80733.1]; SD446_20625 (TreY) [WPL80728.1]
GH13+GH13 (1): SD446_20655 [WPL80734.1]
GH23 (2): SD446_09830 [WPL83353.1]; SD446_16180 [WPL79890.1]
GH23+CBM50+CBM50 (1): SD446_05420 [WPL82177.1]
GH31 (1): SD446_04890 [WPL82087.1]
GH73 (1): SD446_21975 (FlgJ) [WPL80988.1]
GH77 (1): SD446_20630 (MalQ) [WPL80729.1]
GH102 (1): SD446_07290 [WPL82534.1]
GH103 (2): SD446_01250 [WPL81391.1]; SD446_01070 (MltB) [WPL81356.1]
GH108 (1): SD446_14295 [WPL79544.1]
GH148 (1): SD446_16970 [WPL80038.1]
GHnc (2): SD446_03070 [WPL81737.1]; SD446_21615 (MltG) [WPL80920.1]
GT1 (1): SD446_10875 [WPL83218.1]
GT2 (9): SD446_20545 [WPL80712.1]; SD446_05350 [WPL82164.1]; SD446_20575 [WPL80718.1]; SD446_00705 [WPL81287.1]; SD446_17055 (BcsA) [WPL80055.1]; SD446_16975 [WPL80039.1]; SD446_13270 [WPL79355.1]; SD446_19715 [WPL80554.1]; SD446_16980 [WPL80040.1]
GT4 (17): SD446_09335 [WPL82922.1]; SD446_09270 [WPL82909.1]; SD446_09285 [WPL82912.1]; SD446_07845 [WPL82643.1]; SD446_00690 [WPL81284.1]; SD446_00715 [WPL81289.1]; SD446_00700 [WPL81286.1]; SD446_20555 [WPL80714.1]; SD446_09760 [WPL83001.1]; SD446_09355 [WPL82926.1]; SD446_20520 [WPL80708.1]; SD446_12130 [WPL79141.1]; SD446_12140 [WPL79143.1]; SD446_19735 [WPL80558.1]; SD446_12120 [WPL79139.1]; SD446_14230 [WPL79534.1]; SD446_12135 [WPL79142.1]
GT5 (1): SD446_20660 (GlgA) [WPL80735.1]
GT9 (4): SD446_20535 [WPL80710.1]; SD446_09560 (WaaC) [WPL82965.1]; SD446_00675 [WPL81281.1]; SD446_20550 [WPL80713.1]
GT19 (1): SD446_21700 (LpxB) [WPL80937.1]
GT26 (1): SD446_17020 [WPL80048.1]
GT28 (1): SD446_05020 (MurG) [WPL82109.1]
GT30 (1): SD446_09565 [WPL83349.1]
GT51 (4): SD446_09225 [WPL82900.1]; SD446_22460 [WPL81078.1]; SD446_22710 (PbpC) [WPL81127.1]; SD446_06205 (MtgA) [WPL82324.1]
GT104 (1): SD446_03090 (EarP) [WPL81741.1]
GT107 (1): SD446_04835 [WPL82077.1]
GT107+GT107 (1): SD446_04790 [WPL82068.1]
GT119 (2): SD446_06960 (RodA) [WPL82470.1]; SD446_05025 (FtsW) [WPL82110.1]
GT121 (1): SD446_09535 [WPL82960.1]
GTnc (2): SD446_19710 [WPL80553.1]; SD446_16965 [WPL80037.1]
CE11 (1): SD446_04990 (LpxC) [WPL82103.1]
CBM48+GH13 (3): SD446_20645 (GlgB) [WPL80732.1]; SD446_20635 (TreZ) [WPL80730.1]; SD446_20640 (GlgX) [WPL80731.1]
CBM50 (3): SD446_15195 [WPL83384.1]; SD446_11065 (LysM) [WPL83253.1]; SD446_19295 [WPL80474.1]

Name of this entry: Bordetella hinzii LMT01.